Organism: Zea mays Tzi8
Source: MaizeGDB_E2P2_Tzi8 E2P2 pathway table (computationally predicted pathway/genome database)

Reactions in order:
1. hν [cytosol] + 2 plastoquinone + 4 H+ [out] + 2 H2O [in] => 2 plastoquinol + 4 H+ [in] + dioxygen [in] (EC 1.10.3.9)
   enzyme: photosystem II, encoded by Zm00042ab029410, Zm00042ab036350, Zm00042ab119850, Zm00042ab126050, Zm00042ab127240, Zm00042ab143130, Zm00042ab155210, Zm00042ab156650, Zm00042ab165070, Zm00042ab190300, Zm00042ab255600, Zm00042ab260000, Zm00042ab311720, Zm00042ab324110, Zm00042ab337150, Zm00042ab345430, Zm00042ab351320, Zm00042ab351770, Zm00042ab362540, Zm00042ab369290, Zm00042ab375050, Zm00042ab459700, Zm00042ab459720, Zm00042ab459780, Zm00042ab459800, Zm00042ab462970, Zm00042ab462980, Zm00042ab463520, Zm00042ab463540, Zm00042ab463570, Zm00042ab464160, Zm00042ab464170, Zm00042ab464180, Zm00042ab464190, Zm00042ab464390, Zm00042ab464410, Zm00042ab464760, Zm00042ab465390, Zm00042ab465400, Zm00042ab465570, Zm00042ab465580, Zm00042ab465670, Zm00042ab466470, Zm00042ab466820, Zm00042ab468010, Zm00042ab468140, Zm00042ab468150, Zm00042ab468600, Zm00042ab468610, Zm00042ab468620
2. a plastoquinol + 2 oxidized plastocyanin [in] + 2 H+ [out] => a plastoquinone + 4 H+ [in] + 2 reduced plastocyanin [in] (EC 7.1.1.6)
   no enzyme is linked to this step in the database
3. hν [cytosol] + a reduced plastocyanin [in] + an oxidized ferredoxin [iron-sulfur] cluster [out] => an oxidized plastocyanin [in] + a reduced ferredoxin [iron-sulfur] cluster [out] (EC 1.97.1.12)
   enzyme: photosystem I, encoded by Zm00042ab022230, Zm00042ab057830, Zm00042ab060860, Zm00042ab084620, Zm00042ab089280, Zm00042ab223040, Zm00042ab335490, Zm00042ab459280, Zm00042ab459860, Zm00042ab462920, Zm00042ab465140, Zm00042ab465150, Zm00042ab466480, Zm00042ab469080
4. NADP+ [out] + H+ [out] + 2 reduced ferredoxin [iron-sulfur] cluster [out] <=> 2 oxidized ferredoxin [iron-sulfur] cluster [out] + NADPH [out] (EC 1.18.1.2)
   enzyme: ferredoxin--NADP(+) reductase, encoded by Zm00042ab061320, Zm00042ab118370, Zm00042ab124400, Zm00042ab145060, Zm00042ab292460, Zm00042ab313480, Zm00042ab314940, Zm00042ab379510, Zm00042ab396560, Zm00042ab438430

Genes (74): Zm00042ab029410, Zm00042ab036350, Zm00042ab119850, Zm00042ab126050, Zm00042ab127240, Zm00042ab143130, Zm00042ab155210, Zm00042ab156650, Zm00042ab165070, Zm00042ab190300, Zm00042ab255600, Zm00042ab260000, Zm00042ab311720, Zm00042ab324110, Zm00042ab337150, Zm00042ab345430, Zm00042ab351320, Zm00042ab351770, Zm00042ab362540, Zm00042ab369290, Zm00042ab375050, Zm00042ab459700, Zm00042ab459720, Zm00042ab459780, Zm00042ab459800, Zm00042ab462970, Zm00042ab462980, Zm00042ab463520, Zm00042ab463540, Zm00042ab463570, Zm00042ab464160, Zm00042ab464170, Zm00042ab464180, Zm00042ab464190, Zm00042ab464390, Zm00042ab464410, Zm00042ab464760, Zm00042ab465390, Zm00042ab465400, Zm00042ab465570, Zm00042ab465580, Zm00042ab465670, Zm00042ab466470, Zm00042ab466820, Zm00042ab468010, Zm00042ab468140, Zm00042ab468150, Zm00042ab468600, Zm00042ab468610, Zm00042ab468620, Zm00042ab022230, Zm00042ab057830, Zm00042ab060860, Zm00042ab084620, Zm00042ab089280, Zm00042ab223040, Zm00042ab335490, Zm00042ab459280, Zm00042ab459860, Zm00042ab462920, Zm00042ab465140, Zm00042ab465150, Zm00042ab466480, Zm00042ab469080, Zm00042ab061320, Zm00042ab118370, Zm00042ab124400, Zm00042ab145060, Zm00042ab292460, Zm00042ab313480, Zm00042ab314940, Zm00042ab379510, Zm00042ab396560, Zm00042ab438430

Pathway name: photosynthesis light reactions

Identifier: PWY-101
Pathway class: Electron Transfer Chains; Photosynthesis
Expected taxonomic range: Cyanobacteriota; Dictyochophyceae; Glaucocystophyceae; Chlorarachniophyceae; Raphidophyceae; Eustigmatophyceae; Dinophyceae; Chromerida; Bacillariophyta; Cryptophyta; Haptophyceae; Xanthophyceae; Chlorophyta; Euglenozoa; Rhodophyta; Phaeophyceae; Chrysophyceae; Bacteria; Viridiplantae
Evidence in the reference record: experimental

Summary (from the reference record of this pathway):
Photosynthesis is composed of two processes, the light reactions and the dark reactions. The light reactions take place in the two photosystems - photosystem I and photosystem II, where light energy is harvested and is used to power the transfer of electrons from water, via a series of electron donors and acceptors, to the final acceptor NADP+, which is reduced to NADPH. The NADPH generated by the light reactions is used for sugar synthesis in the dark reactions. The light reactions also generate a proton motive force across the thylakoid membrane, and the proton gradient is used to synthesize ATP. There are two general chemical reactions involved in the light reactions: water oxidation in photosystem II, and NADP reduction in photosystem I. Both of the photosystems are large multiprotein complexes contained within the thylakoid membranes of all types of plants, algae and cyanobacteria, and both photosystems capture the light by means of large antennae systems, consisting of chlorophylls and carotenoids. Photosystem II (PSII) utilizes solar energy for splitting water molecules, and transfers the electrons obtained from the water molecule via an electron transfer chain that ends with a plastoquinone. The excitation of the photosystem II reaction center (RC) via light absorption by chlorophylls in the antenna drives the transfer of a very high potential electron from the cluster of four chlorophylls bound to the D1- and D2-proteins (known as P680) to a pheophytin acceptor, resulting in a P680* radical. The radical transfers the electron to a firmly bound a plastoquinone (PQ) called QA, which transfers it to a second, not firmly bound PQ, called QB. When QB is fully reduced and protonated to PLASTOQUINOL-1 (PQH2) form, it diffuses from the QB-binding site into the lipid matrix of the membrane (for more information see photosystem II). The path between the two photosystems is not direct. The QB plastoquinone first transfers the electrons to a third complex, the plastoquinol--plastocyanin reductase (better known as the cytochrome b6f complex monomer), where the electrons are transferred to the protein plastocyanin. Finally plastocyanin travels to photosystem I, and delivers the electrons to one of its components, P700, which is located on the inside of the thylakoids (the lumen). photosystem I (PS I) catalyzes the light driven electron transfer from plastocyanin to a ferredoxin, which is on the stromal side of the membrane. As in photosystem II, photosystem I performs both light capturing and electron transfer. The light capturing is performed by the large antenna system that consists of 90 antenna chlorophylls and 22 carotenoids. The electron transport chain consists of six chlorophylls, two phylloquinones and three [4Fe-4S] iron-sulfur clusters. The electron transfer chain of PS I starts with P700, a heterodimer of a chlorophyll a and a chlorophyll a' (the C13 epimer of chlorophyll a). As in photosystem II, a high energy electron is removed from P700 after excitation by light, and that electron is transferred through the system. The role of the electron delivered from photosystem II by plastocyanin is to re-reduce P700. From P700 the electron is transferred stepwise to A (a chlorophyll a molecule), A0 (another chlorophyll a molecule), A1 (a phylloquinone molecule) and then through three 4Fe4S clusters, named FX, FA and FB. From the terminal 4Fe4S cluster, FB, the electron is transferred to the 2Fe2S cluster of a ferredoxin, which leaves photosystem I and transfers the electron to the ferredoxin-NADP oxidoreductase (EC 1.18.1.2), where NADP+ is finally reduced to NADPH. Under conditions of iron limitation, a flavodoxin may replace the ferredoxin [PMID 15977059]. Cyanobacterial PS I can exist in both trimeric and monomeric forms. The trimeric form has been shown to be the prominent oligomeric state at low light intensity. The monomeric unit of PSI from Synechococcus elongatus consists of 12 protein subunits, to which 127 cofactors are non-covalently bound. Some components of photosystem I and photosystem II in plants are different from those in photosynthetic microbes.
